Pathway: RIG-I-like receptor signaling pathway - Cyanistes caeruleus (blue tit)
KEGG pathway ccae04622
Organism: Cyanistes caeruleus (blue tit) (Eukaryotes > Animals > Birds > Passeriformes)
Projected from a reference pathway through KEGG orthologs, so not all of it need apply to this organism.
Class: Organismal Systems > Immune system

Specific families of pattern recognition receptors are responsible for detecting viral pathogens and generating innate immune responses. Non-self RNA appearing in a cell as a result of intracellular viral replication is recognized by a family of cytosolic RNA helicases termed RIG-I-like receptors (RLRs). The RLR proteins include RIG-I, MDA5, and LGP2 and are expressed in both immune and nonimmune cells. Upon recognition of viral nucleic acids, RLRs recruit specific intracellular adaptor proteins to initiate signaling pathways that lead to the synthesis of type I interferon and other inflammatory cytokines, which are important for eliminating viruses.

Interactions and regulation (reference wiring, genes placed by orthology)
TRIM25 activates RIGI by ubiquitination.
RIGI activates MAVS.
MAVS binds TRAF3, TRADD, TRAF2 and TRAF6.
TRADD binds TRAF3, TANK and the complex of FADD + RIPK1.
TRAF3 binds TANK.
TRAF2 activates MAP3K7.
MAP3K7 indirectly activates NFKB1 and MAPK11 group (MAPK11, MAPK12, MAPK13, MAPK14).
NFKB1 induces expression of 111940613 [IFNA] group (111940613 [IFNA], 111941171 [IFNA], 111941173 [IFNA], 111945250 [IFNA]), 111929439 [IL8]/111929465 [IL8]/111929466 [IL8] and IL12B.
TRAF6 activates MAP3K1.
MAP3K1 indirectly activates NFKB1, MAPK10/MAPK9/MAPK8 and MAPK11 group.
CYLD/111925207 [CYLD] inhibits RIGI.
The complex of ATG5 + ATG12 binds RIGI and MAVS.
STING1 binds MAVS.
SIKE1 inhibits IKBKE.
DDX3X binds TBK1.
ADAR inhibits RNA.
DHX58 inhibits RIGI.
DHX58 activates IFIH1.
IFIH1 activates MAVS.
TKFC inhibits IFIH1.
ZNFX1 activates MAVS.
NLRX1 inhibits MAVS.
The complex of TANK + AZI2 activates IKBKG.
The complex of IKBKE + TBK1 + IKBKG activates IRF7 by phosphorylation.
IRF7 induces expression of 111940613 [IFNA] group.
FADD activates the complex of CASP8 + CASP10.
The complex of CASP8 + CASP10 indirectly activates the complex of IKBKB + IKBKG.
IKBKB phosphorylates NFKBIA.
NFKBIA dissociates from NFKB1.

Genes
RIGI (111941344): probable ATP-dependent RNA helicase DDX58 isoform X1 [K12646; EC 5.6.2.6]
IFIH1 (111931733): interferon-induced helicase C domain-containing protein 1 [K12647; EC 5.6.2.6]
ZNFX1 (111938188): NFX1-type zinc finger-containing protein 1 [K27391]
MAVS (111929114): mitochondrial antiviral-signaling protein [K12648]
DHX58 (111939999): LOW QUALITY PROTEIN: probable ATP-dependent RNA helicase DHX58 [K12649; EC 5.6.2.6]
TRAF3 (111929794): TNF receptor-associated factor 3 isoform X1 [K03174]
TANK (111932158): TRAF family member-associated NF-kappa-B activator [K12650]
AZI2 (111923496): LOW QUALITY PROTEIN: 5-azacytidine-induced protein 2 [K12651]
IKBKG (111942179): NF-kappa-B essential modulator isoform X1 [K07210]
TBK1 (111932465): serine/threonine-protein kinase TBK1 [K05410; EC 2.7.11.10]
IKBKE (111939780): inhibitor of nuclear factor kappa-B kinase subunit epsilon [K07211; EC 2.7.11.10]
IRF7 (111930730): LOW QUALITY PROTEIN: interferon regulatory factor 7 [K09447]
111940613: interferon kappa-like [K05414]
111941171: interferon-like [K05414]
111941173: interferon-like [K05414]
111945250: interferon-like [K05414]
TRADD (111934556): tumor necrosis factor receptor type 1-associated DEATH domain protein [K03171]
FADD (111930654): FAS-associated death domain protein [K02373]
RIPK1 (111923828): receptor-interacting serine/threonine-protein kinase 1 [K02861; EC 2.7.11.1]
CASP8 (111931990): caspase-8-like isoform X1 [K04398; EC 3.4.22.61]
CASP10 (111931987): caspase-10 [K04400; EC 3.4.22.63]
IKBKB (111938770): inhibitor of nuclear factor kappa-B kinase subunit beta [K07209; EC 2.7.11.10]
NFKBIA (111930016): NF-kappa-B inhibitor alpha [K04734]
NFKB1 (111927739): nuclear factor NF-kappa-B p105 subunit isoform X1 [K02580]
TRAF2 (111936895): TNF receptor-associated factor 2 isoform X1 [K03173; EC 2.3.2.27]
MAP3K7 (111925720): mitogen-activated protein kinase kinase kinase 7 isoform X1 [K04427; EC 2.7.11.25]
TRAF6 (111930105): TNF receptor-associated factor 6 [K03175; EC 2.3.2.27]
MAP3K1 (111941445): mitogen-activated protein kinase kinase kinase 1 isoform X1 [K04416; EC 2.7.11.25]
MAPK10 (111928823): mitogen-activated protein kinase 10 isoform X1 [K04440; EC 2.7.11.24]
MAPK9 (111935562): mitogen-activated protein kinase 9 isoform X1 [K04440; EC 2.7.11.24]
MAPK8 (111931141): mitogen-activated protein kinase 8 isoform X1 [K04440; EC 2.7.11.24]
MAPK11 (111922987): mitogen-activated protein kinase 11 [K04441; EC 2.7.11.24]
MAPK12 (111923053): mitogen-activated protein kinase 12 [K04441; EC 2.7.11.24]
MAPK13 (111939795): mitogen-activated protein kinase 13 [K04441; EC 2.7.11.24]
MAPK14 (111939796): mitogen-activated protein kinase 14 isoform X1 [K04441; EC 2.7.11.24]
111929439: interleukin-8-like [K10030]
111929465: interleukin-8-like [K10030]
111929466: interleukin-8 [K10030]
IL12B (111935760): interleukin-12 subunit beta [K05425]
ADAR (111939463): double-stranded RNA-specific adenosine deaminase isoform X1 [K12968; EC 3.5.4.37]
TRIM25 (111937562): E3 ubiquitin/ISG15 ligase TRIM25 [K10652; EC 2.3.2.27]
CYLD (111934612): ubiquitin carboxyl-terminal hydrolase CYLD isoform X1 [K08601; EC 3.4.19.12]
111925207: ubiquitin carboxyl-terminal hydrolase CYLD-like [K08601; EC 3.4.19.12]
ATG5 (111927111): autophagy protein 5 isoform X1 [K08339]
ATG12 (111943740): ubiquitin-like protein ATG12 [K08336]
NLRX1 (111943539): NLR family member X1 [K12653]
STING1 (111935667): stimulator of interferon genes protein [K12654]
SIKE1 (111939707): suppressor of IKBKE 1 [K12656]
DDX3X (111926671): ATP-dependent RNA helicase DDX3X [K11594; EC 5.6.2.7]
PIN1 (111943996): peptidyl-prolyl cis-trans isomerase NIMA-interacting 1 [K09578; EC 5.2.1.8]
TKFC (111930602): triokinase/FMN cyclase [K00863; EC 2.7.1.28, 2.7.1.29, 4.6.1.15]
